MapMan bin: Coenzyme metabolism > tetrapyrrol biosynthesis > uroporphyrinogen III formation > porphobilinogen deaminase
Species: Daucus carota
Database: MapMan bin assignment (PLAZA 5.0)
Identifier: 7.12.2.2
Parent bin: Coenzyme metabolism > tetrapyrrol biosynthesis > uroporphyrinogen III formation

Genes assigned to this bin (1):
- DCAR_013737
